Oxidoreductases: acting on a peroxide as acceptor (EC 1.11) in the metabolic network seed_Seed257313_1 of Bordetella pertussis (strain Tohama I / ATCC BAA-589 / NCTC 13251)

- glutathione:hydrogen-peroxide oxidoreductase (rxn00205): 2 glutathione + H2O2 => glutathione disulfide + 2 H2O [cytoplasm]. Genes: peg.1146. EC 1.11.1.9
- hydrogen peroxide reductase (thioredoxin) (rxn09296): H2O2 + Thioredoxin => trdox + 2 H2O [cytoplasm]. Genes: peg.1112 or peg.1506. EC 1.11.1.-
- hydrogen-peroxide:hydrogen-peroxide oxidoreductase (rxn00006): 2 H2O2 => O2 + 2 H2O [cytoplasm]. Genes: peg.3417. EC 1.11.1.6, 1.11.1.21
